Metabolism of polyamines

Organism: Drosophila melanogaster
Source: Reactome R-DME-351202; GO: polyamine metabolic process (GO:0006595)

Inferred computationally, by protein orthology, from the curated human pathway; names of forms and residue numbers follow that pathway's proteins.

PMID: 12686127, 11564948, 15784477

Parent pathway: Amino acid and derivative metabolism
Contains the pathways:
- Regulation of ornithine decarboxylase (ODC)
- Agmatine biosynthesis
- Interconversion of polyamines

Steps in order:

Reaction 1: ODC dimerizes
Reaction: 2 PXLP-K69-ODC1 (Odc2) -> PXLP-K69-ODC1 dimer
Location: cytosol
Enzyme or catalyst: PXLP-K69-ODC1 (Odc2), ornithine decarboxylase activator activity
Inhibitors (-): ODC:OAZ complex
Where:
  PXLP-K69-ODC1 (Odc2): with N6-pyridoxal phosphate-L-lysine at 69
  PXLP-K69-ODC1 dimer = complex of 2 PXLP-K69-ODC1 (Odc2)
  ODC:OAZ complex = complex of Oda, PXLP-K69-ODC1 (Odc2)
PMID: 10623504
Next: step 2

Reaction 2: ornithine => putrescine + CO2
Reaction: L-Orn + H+ -> CO2 + Putrescine
Location: cytosol
Enzyme or catalyst: PXLP-K69-ODC1 dimer, ornithine decarboxylase activity (EC 4.1.1.17)
Where:
  L-Orn = L-ornithinium(1+)
  Putrescine = 1,4-butanediammonium
PMID: 17407445, 10623504
Next: step 4

Reaction 3: S-Adenosyl methionine <=> Decarboxylated-Adenosyl methionine + CO2
Reaction: SAM + H+ -> SAM + CO2
Location: cytosol
Enzyme or catalyst: SamDC, adenosylmethionine decarboxylase activity (EC 4.1.1.50)
Where:
  SAM = S-adenosyl-L-methionine zwitterion
PMID: 10029540, 11583147
Follows, from another pathway: MAT1A multimers transfer Ado from ATP to L-Met (in Sulfur amino acid metabolism)
Next: step 5, step 4

Reaction 4: Putrescine + dc-Adenosyl methionine => Spermidine + 5'-methylthioadenosine
Reaction: SAM + Putrescine -> MTAD + SPM + H+
Location: cytosol
Enzyme or catalyst: SpdS, spermidine synthase activity (EC 2.5.1.16)
Where:
  MTAD = 5'-S-methyl-5'-thioadenosine
  SPM = spermidine(3+)
PMID: 17585781, 2069720
Next: step 5
Leads on, in another pathway, to: Spermidine => N-acetylated spermidine (in Interconversion of polyamines); MTA is cleaved and phosphorylated (in Methionine salvage pathway)

Reaction 5: dc-Adenosyl methionine + Spermidine => Spermine + 5'-methylthioadenosine
Reaction: SAM + SPM -> MTAD + SPN + H+
Location: cytosol
Enzyme or catalyst: SMS, spermine synthase activity (EC 2.5.1.22)
Where:
  SPN = spermine(4+)
PMID: 18367445, 7546290
Leads on, in another pathway, to: MTA is cleaved and phosphorylated (in Methionine salvage pathway); Spermine => N-acetylated spermine (in Interconversion of polyamines)

Participating genes (sub-pathways included) (45): CG10561, CG4210, CG5653, CG6034, CG7460, CG7737, CG8032, Oda, Odc1, Odc2, Prosalpha1, Prosalpha2, Prosalpha3, Prosalpha4, Prosalpha4T1, Prosalpha4T2, Prosalpha5, Prosalpha6, Prosalpha7, Prosbeta1, Prosbeta2, Prosbeta3, Prosbeta4, Prosbeta5, Prosbeta7, Rpn1, Rpn11, Rpn12, Rpn13, Rpn2, Rpn3, Rpn5, Rpn6, Rpn7, Rpn8, Rpn9, Rpt1, Rpt2, Rpt3, Rpt4, Rpt5, Rpt6, SamDC, Sms, SpdS